beta-Lactam resistance - Borreliella garinii CIP 103362
KEGG pathway bgc01501
Organism: Borreliella garinii CIP 103362 (Prokaryotes > Bacteria > Spirochaetota > Borreliella)
The steps and any description are KEGG's general ones. This genome's genes are matched to them by orthology.
Class: Human Diseases > Drug resistance: antimicrobial

The beta-lactam antibiotics are the most widely used group of antibiotics, which exert their effect by interfering with the structural crosslinking of peptidoglycans in bacterial cell walls. Over the past decades, a rapid increase in the number of beta-lactam-resistant clinical isolates is observed. Bacterial resistance to beta-lactam antibiotics can be achieved by any of the following strategies: producing inactivating enzymes called beta-lactamases, altering the beta-lactam targets of penicillin-binding proteins (PBPs), reducing transport of beta-lactams into the periplasmic space via changes in porins, and using the mechanisms for exclusion of beta-lactams by way of efflux pumps. Resistance may result from intrinsic properties of organisms, through gene mutations, and through plasmid- and transposon-specified genes.

[Interactions and regulation (reference wiring, genes placed by orthology)]
beta-Lactam antibiotics inhibits BLA33_00570 [mrcA], BLA33_00640 [mrdA], BLA33_03605 [ftsI] and BLA33_03585 [acrA].
beta-Lactam antibiotics indirectly activates BLA33_05420 [oppA] group (BLA33_05420 [oppA], BLA33_04410 [oppA], BLA33_02660 [oppA], BLA33_02665 [oppA], BLA33_02670 [oppA], BLA33_02655 [oppB], BLA33_02650 [oppC], BLA33_02645 [oppD], BLA33_02640 [oppF]).
BLA33_05420 [oppA] group indirectly activates BLA33_01150 [nagZ]/BLA33_04260 [nagZ].

[Genes]
BLA33_01150: beta-glucosidase [K01207; EC 3.2.1.52]
BLA33_04260: beta-N-acetylhexosaminidase [K01207; EC 3.2.1.52]
BLA33_05420: ABC transporter substrate-binding protein [K15580]
BLA33_04410: ABC transporter substrate-binding protein [K15580]
BLA33_02660: ABC transporter substrate-binding protein [K15580]
BLA33_02665: ABC transporter substrate-binding protein [K15580]
BLA33_02670: ABC transporter substrate-binding protein [K15580]
BLA33_02655: ABC transporter [K15581]
BLA33_02650: peptide ABC transporter permease [K15582]
BLA33_02645: dipeptide/oligopeptide/nickel ABC transporter ATP-binding protein [K15583]
BLA33_02640: dipeptide/oligopeptide/nickel ABC transporter ATP-binding protein [K10823]
BLA33_03585: efflux transporter periplasmic adaptor subunit [K03585]
BLA33_00570: penicillin-binding protein [K05366; EC 2.4.99.28, 3.4.16.4]
BLA33_00640: penicillin-binding protein 2 [K05515; EC 3.4.16.4]
BLA33_03605: penicillin-binding protein [K03587; EC 3.4.16.4]
